Anaplerotic Reactions in Chromobacterium amazonense DSM 26508
Subsystem of EMBL GEMs Chromobacterium amazonense DSM 26508, a genome-scale metabolic model of Chromobacterium amazonense DSM 26508. It holds 6 reactions and 7 genes.
The model file names no subsystems; reactions are grouped by the subsystem or pathway that their identifiers have in BiGG, VMH, KEGG or MetaCyc, so a group may be only a fragment of its pathway.

- Isocitrate → Glyoxylate + Succinate in the cytosol. Isocitrate lyase (EC 4.1.3.1), encoded by WP_043621300.1.
- Acetyl-CoA + Glyoxylate + H2O → Coenzyme A + H+ + L-Malate in the cytosol. Malate synthase (EC 2.3.3.9), encoded by WP_071109035.1.
- L-Malate + Nicotinamide adenine dinucleotide phosphate → CO2 + Nicotinamide adenine dinucleotide phosphate - reduced + Pyruvate in the cytosol. Malic enzyme (NADP) (EC 1.1.1.40), encoded by WP_071109974.1.
- H2O + Diphosphate → H+ + 2 Phosphate in the cytosol. Inorganic diphosphatase (EC 3.6.1.1), encoded by WP_021478635.1 or WP_043624406.1 or WP_043629971.1.
- H2O + Inorganic triphosphate → H+ + Phosphate + Diphosphate in the cytosol. Inorganic triphosphatase (EC 3.6.1.25), encoded by WP_043624406.1 or WP_043629971.1.
- CO2 + H2O + Phosphoenolpyruvate → H+ + Oxaloacetate + Phosphate in the cytosol. Phosphoenolpyruvate carboxylase (EC 4.1.1.31), encoded by WP_071109623.1.

Genes: WP_043621300.1, WP_071109035.1, WP_071109974.1, WP_021478635.1, WP_043624406.1, WP_043629971.1, WP_071109623.1